L-arabinose degradation via L-ribulose in Flavobacterium saccharophilum

Class: Carbohydrate degradation. Proteins placed by automatic annotation (unreviewed entries).

Sub-pathway: D-xylulose 5-phosphate from L-arabinose (bacterial route)
Step 1 of 3: L-arabinose isomerase (EC 5.3.1.4). Genes: araA (SAMN05444366_0572, A0A1M7A9R6)
  beta-L-arabinopyranose = L-ribulose [RHEA:14821]
Step 2 of 3: ribulokinase (EC 2.7.1.16). Genes: SAMN05444366_0570 (A0A1M7A9L5)
  L-ribulose + ATP = L-ribulose 5-phosphate + ADP + H(+) [RHEA:22072]
